5-phospho-alpha-D-ribose 1-diphosphate biosynthesis in Grallaria varia

Class: Metabolic intermediate biosynthesis. Proteins placed by automatic annotation (unreviewed entries).

Sub-pathway: 5-phospho-alpha-D-ribose 1-diphosphate from D-ribose 5-phosphate (route I)
Step 1 of 1: ribose-phosphate diphosphokinase (EC 2.7.6.1). Genes: Prps2 (GRAVAR_R11461, A0A7K8ZYX4)
  D-ribose 5-phosphate + ATP = 5-phospho-alpha-D-ribose 1-diphosphate + AMP + H(+) [RHEA:15609]
